Teichoic acid biosynthesis - Burkholderia stabilis
KEGG pathway bstl00552
Organism: Burkholderia stabilis (Prokaryotes > Bacteria > Betaproteobacteria > Burkholderia)
Projected from a reference pathway through KEGG orthologs, so not all of it need apply to this organism.
Class: Metabolism > Glycan biosynthesis and metabolism

[Reactions]
di-trans,poly-cis-Undecaprenyl diphosphate => di-trans,poly-cis-Undecaprenyl phosphate. di-trans,poly-cis-Undecaprenyl diphosphate + H2O <=> di-trans,poly-cis-Undecaprenyl phosphate + Orthophosphate (R05627, EC 3.6.1.27). Catalysed by undecaprenyl-diphosphatase: BBJ41_05510, BBJ41_07570; undecaprenyl-diphosphatase: BBJ41_28105.
N-Acetyl-alpha-D-glucosaminyl-diphospho-ditrans,octacis-undecaprenol + UDP-N-acetyl-D-mannosamine => N-Acetyl-beta-D-mannosaminyl-(1->4)-N-acetyl-alpha-D-glucosaminyl-diphospho-ditrans,octacis-undecaprenol. UDP-N-acetyl-D-mannosamine + N-Acetyl-alpha-D-glucosaminyl-diphospho-ditrans,octacis-undecaprenol <=> N-Acetyl-beta-D-mannosaminyl-(1->4)-N-acetyl-alpha-D-glucosaminyl-diphospho-ditrans,octacis-undecaprenol + UDP (R06129, EC 2.4.1.187). Catalysed by N-acetylglucosaminyldiphosphoundecaprenol N-acetyl-beta-D-mannosaminyltransferase: BBJ41_29190.
UDP-D-glucose + 1,2-Diacyl-sn-glycerol => beta-Glc-DAG. UDP-D-glucose + 1,2-Diacyl-sn-glycerol <=> UDP + beta-Glc-DAG (R12898, EC 2.4.1.315). Catalysed by processive 1,2-diacylglycerol beta-glucosyltransferase: BBJ41_25605.
UDP-D-glucose + beta-Glc-DAG => Glc2-DAG. UDP-D-glucose + beta-Glc-DAG <=> UDP + Glc2-DAG (R12899, EC 2.4.1.315). Catalysed by processive 1,2-diacylglycerol beta-glucosyltransferase: BBJ41_25605.
